Streptomycin biosynthesis - Natronobacterium lacisalsi
KEGG pathway hlc00521
Organism: Natronobacterium lacisalsi (Prokaryotes > Archaea > Methanobacteriota > Natronobacterium)
Derived from the reference map by orthology, which does not show that the pathway is active here.
Class: Metabolism > Biosynthesis of other secondary metabolites

Reactions:
D-Glucose 1-phosphate => dTDP-glucose. dTTP + D-Glucose 1-phosphate <=> Diphosphate + dTDP-glucose (R02328, EC 2.7.7.24). Catalysed by glucose-1-phosphate thymidylyltransferase: CHINAEXTREME01375, CHINAEXTREME19255, CHINAEXTREME09360, CHINAEXTREME10545, CHINAEXTREME14480, CHINAEXTREME10570; UDP-N-acetylglucosamine diphosphorylase / glucose-1-phosphate thymidylyltransferase / UDP-N-acetylgalactosamine diphosphorylase / glucosamine-1-phosphate N-acetyltransferase / galactosamine-1-phosphate N-acetyltransferase: CHINAEXTREME04935, CHINAEXTREME16435.
D-Glucose 1-phosphate <=> D-Glucose 6-phosphate (R08639, EC 5.4.2.2). Catalysed by phosphomannomutase / phosphoglucomutase: CHINAEXTREME05475.
1D-myo-Inositol 3-phosphate => myo-Inositol. 1D-myo-Inositol 3-phosphate + H2O <=> myo-Inositol + Orthophosphate (R01187, EC 3.1.3.25). Catalysed by myo-inositol-1(or 4)-monophosphatase: CHINAEXTREME11890, CHINAEXTREME15825, CHINAEXTREME11040.
D-Glucose => D-Glucose 6-phosphate. ATP + D-Glucose <=> ADP + D-Glucose 6-phosphate (R00299, EC 2.7.1.2). Catalysed by glucokinase: CHINAEXTREME19095.
